Organism: Mus musculus
Source: Rat Genome Database disease ontology annotations
Evidence codes: ISO sequence orthology

Genes annotated directly (1):
- Ugdh (UDP-glucose dehydrogenase): ISO from OMIM; ISO from ClinVar PMID:25741868

Disease: developmental and epileptic encephalopathy 84
A developmental and epileptic encephalopathy characterized by onset in the first months or years of life of refractory seizures, severely impaired global development, impaired intellectual development, absent speech, and inability to walk that has material basis in homozygous or compound heterozygous mutation in the UGDH gene on chromosome 4p14.
Identifier: DOID:0112219
Synonyms: DEE84; early infantile epileptic encephalopathy 84; EIEE84; Jamuar syndrome; UGDH-RELATED CONDITION
Parent terms: is a early infantile epileptic encephalopathy; is a autosomal recessive disease; is a developmental and epileptic encephalopathy
